Organism: Arenicella xantha. Proteins placed by automatic annotation (unreviewed entries).

Sub-pathway: 7,8-diaminononanoate from 8-amino-7-oxononanoate (SAM route)
Step 1 of 1: adenosylmethionine--8-amino-7-oxononanoate transaminase (EC 2.6.1.62). Genes: bioA (DFR28_104141, A0A395JHR1)
  (8S)-8-amino-7-oxononanoate + S-adenosyl-L-methionine = S-adenosyl-4-methylsulfanyl-2-oxobutanoate + (7R,8S)-7,8-diammoniononanoate [RHEA:16861]

Sub-pathway: biotin from 7,8-diaminononanoate
Step 1 of 2: dethiobiotin synthase (EC 6.3.3.3). Genes: bioD (DFR28_101471, A0A395JRL7)
  (7R,8S)-7,8-diammoniononanoate + CO2 + ATP = (4R,5S)-dethiobiotin + ADP + phosphate + 3 H(+) [RHEA:15805]
Step 2 of 2: biotin synthase (EC 2.8.1.6). Genes: bioB (DFR28_101475, A0A395JN59)
  (4R,5S)-dethiobiotin + (sulfur carrier)-SH + 2 reduced [2Fe-2S]-[ferredoxin] + 2 S-adenosyl-L-methionine = (sulfur carrier)-H + biotin + 2 5'-deoxyadenosine + 2 L-methionine + 2 oxidized [2Fe-2S]-[ferredoxin] [RHEA:22060]

Not placed at a step:
Member: 8-amino-7-oxononanoate synthase (EC 2.3.1.47). Genes: bioF (DFR28_101474, A0A395JNE5)
  6-carboxyhexanoyl-[ACP] + L-alanine + H(+) = (8S)-8-amino-7-oxononanoate + holo-[ACP] + CO2 [RHEA:42288]

Pathway: biotin biosynthesis (cofactor biosynthesis) in Arenicella xantha.
